Quorum sensing - Neopusillimonas aromaticivorans
KEGG pathway narm02024
Organism: Neopusillimonas aromaticivorans (Prokaryotes > Bacteria > Betaproteobacteria > Neopusillimonas)
The steps and any description are KEGG's general ones. This genome's genes are matched to them by orthology.
Only part of this genome's gene assignments is listed here.
Class: Cellular Processes > Cellular community - prokaryotes

Quorum sensing (QS) is a regulatory system that allows bacteria to share information about cell density and adjust gene expression accordingly. All QS bacteria produce and release chemical signal molecules called autoinducers (AIs) that increase in concentration as a function of cell density. The most commonly studied AIs belong to one of the following three categories: acylated homoserine lactones, also referred to as AI-1, used by Gram-negative bacteria; peptide signals, used by Gram-positive bacteria; and AI-2, used by both Gram-negative and Gram-positive bacteria. QS can be divided into at least 4 steps: production of AIs by the bacterial cell; release of AIs, either actively or passively, into the surrounding environment; recognition of AIs by specific receptors; and leading to changes in gene regulation once they exceed a threshold concentration. The processes controlled by QS include virulence, competence, conjugation, antibiotic production, motility, sporulation, and biofilm formation.

## Genes
- ribA (N7E01_14370): GTP cyclohydrolase II [K01497; EC 3.5.4.25]
- trpE (N7E01_10595): anthranilate synthase component I [K01657; EC 4.1.3.27]
- N7E01_02455: ABC transporter ATP-binding protein [K01996]
- N7E01_06530: ABC transporter ATP-binding protein [K01996]
- N7E01_02710: ABC transporter substrate-binding protein [K01999]
- N7E01_05505: ABC transporter substrate-binding protein [K01999]
- N7E01_06665: ABC transporter substrate-binding protein [K01999]
- flhD (N7E01_14105): flagellar transcriptional activator FlhD [K02403]
- secE (N7E01_08385): preprotein translocase subunit SecE [K03073]
- secG (N7E01_13205): preprotein translocase subunit SecG [K03075]
- secY (N7E01_08025): preprotein translocase subunit SecY [K03076]
- yajC (N7E01_12160): preprotein translocase subunit YajC [K03210]
- yidC (N7E01_08875): YidC/Oxa1 family membrane protein insertase [K03217]
- trbL (N7E01_00200): type IV secretion system protein TrbL [K07344]
- N7E01_04195: TolC family protein [K18139]
